# Glycine, serine and threonine metabolism - Dermacoccus nishinomiyaensis
KEGG pathway dni00260
Organism: Dermacoccus nishinomiyaensis (Prokaryotes > Bacteria > Actinomycetota > Dermacoccus)
Genes are placed on KEGG's reference pathway by orthology. The organism may not use every step.
Class: Metabolism > Amino acid metabolism

Serine is derived from 3-phospho-D-glycerate, an intermediate of glycolysis, and glycine is derived from serine. Threonine is an essential amino acid, which animals cannot synthesize. In bacteria and plants, threonine is derived from aspartate.

## Threonine biosynthesis, aspartate => homoserine => threonine (module M00018, complete in this genome)
Step 1: L-Aspartate => 4-Phospho-L-aspartate. ATP + L-Aspartate <=> ADP + 4-Phospho-L-aspartate (R00480, EC 2.7.2.4). Catalysed by aspartate kinase: HX89_13050.
Step 2: 4-Phospho-L-aspartate => L-Aspartate 4-semialdehyde. L-Aspartate 4-semialdehyde + Orthophosphate + NADP+ <=> 4-Phospho-L-aspartate + NADPH + H+ (R02291, EC 1.2.1.11). Catalysed by aspartate-semialdehyde dehydrogenase: HX89_13040, HX89_13045.
Step 3: L-Aspartate 4-semialdehyde <=> L-Homoserine. L-Homoserine + NAD+ <=> L-Aspartate 4-semialdehyde + NADH + H+ (R01773, EC 1.1.1.3). Catalysed by homoserine dehydrogenase: HX89_04755. Alternatively: L-Homoserine + NADP+ <=> L-Aspartate 4-semialdehyde + NADPH + H+ (R01775, EC 1.1.1.3). Catalysed by homoserine dehydrogenase: HX89_04755.
Step 4: L-Homoserine => O-Phospho-L-homoserine. ATP + L-Homoserine <=> ADP + O-Phospho-L-homoserine (R01771, EC 2.7.1.39). Catalysed by homoserine kinase: HX89_04765.
Step 5: O-Phospho-L-homoserine => L-Threonine. O-Phospho-L-homoserine + H2O <=> L-Threonine + Orthophosphate (R01466, EC 4.2.3.1). Catalysed by threonine synthase: HX89_04760.

## Serine biosynthesis, glycerate-3P => serine (module M00020, complete in this genome)
Step 1: 3-Phospho-D-glycerate <=> 3-Phosphonooxypyruvate. 3-Phospho-D-glycerate + NAD+ <=> 3-Phosphonooxypyruvate + NADH + H+ (R01513, EC 1.1.1.95). Catalysed by D-3-phosphoglycerate dehydrogenase / 2-oxoglutarate reductase: HX89_05815.
Step 2: 3-Phosphonooxypyruvate <=> O-Phospho-L-serine. O-Phospho-L-serine + 2-Oxoglutarate <=> 3-Phosphonooxypyruvate + L-Glutamate (R04173, EC 2.6.1.52). Catalysed by phosphoserine aminotransferase: HX89_11555.
Step 3: O-Phospho-L-serine => L-Serine. O-Phospho-L-serine + H2O <=> L-Serine + Orthophosphate (R00582, EC 3.1.3.3). Catalysed by phosphoserine phosphatase: HX89_07610.

## Betaine biosynthesis, choline => betaine (module M00555, complete in this genome)
Step 1: Choline => Betaine aldehyde. Choline + Acceptor <=> Betaine aldehyde + Reduced acceptor (R01025, EC 1.1.99.1). Catalysed by choline dehydrogenase: HX89_06585.
Step 2: Betaine aldehyde => Betaine. Betaine aldehyde + NAD+ + H2O <=> Betaine + NADH + 2 H+ (R02565, EC 1.2.1.8). Catalysed by betaine-aldehyde dehydrogenase: HX89_06590. Alternatively: Betaine aldehyde + NADP+ + H2O <=> Betaine + NADPH + 2 H+ (R02566, EC 1.2.1.8). Catalysed by betaine-aldehyde dehydrogenase: HX89_06590.

## Glycine cleavage system (module M00621, complete in this genome)
Step 1: Glycine + Lipoylprotein <=> [Protein]-S8-aminomethyldihydrolipoyllysine + CO2 (R03425, EC 1.4.4.2). Catalysed by glycine cleavage system P protein (glycine dehydrogenase): HX89_07075.
Step 2: [Protein]-S8-aminomethyldihydrolipoyllysine + Tetrahydrofolate <=> Dihydrolipoylprotein + 5,10-Methylenetetrahydrofolate + Ammonia (R04125, EC 2.1.2.10). Catalysed by glycine cleavage system T protein (aminomethyltransferase): HX89_06045.
Step 3: Dihydrolipoylprotein => Lipoylprotein. Dihydrolipoylprotein + NAD+ <=> Lipoylprotein + NADH + H+ (R03815, EC 1.8.1.4). Catalysed by dihydrolipoyl dehydrogenase: HX89_08695.
Step 4: From the substrate of step 2: Glycine + Tetrahydrofolate => Ammonia + 5,10-Methylenetetrahydrofolate. Glycine + Tetrahydrofolate + NAD+ <=> 5,10-Methylenetetrahydrofolate + Ammonia + CO2 + NADH + H+ (R01221, EC 1.4.1.27). Catalysed by glycine cleavage system P protein (glycine dehydrogenase): HX89_07075; dihydrolipoyl dehydrogenase: HX89_08695; glycine cleavage system T protein (aminomethyltransferase): HX89_06045; glycine cleavage system H protein: HX89_07050.

## Betaine degradation, bacteria, betaine => pyruvate (module M00975, partly present)
Step 1: Betaine => N,N-Dimethylglycine. Reaction R13016. No gene is listed for this step.
Step 2: N,N-Dimethylglycine => Sarcosine. Reaction R01564 or R01565 or R13028. No gene is listed for this step.
Step 3: Sarcosine => Glycine. Sarcosine + H2O + Oxygen <=> Glycine + Formaldehyde + Hydrogen peroxide (R00610, EC 1.5.3.1). Catalysed by sarcosine oxidase: HX89_12190.
Step 4: Glycine <=> L-Serine. 5,10-Methylenetetrahydrofolate + Glycine + H2O <=> Tetrahydrofolate + L-Serine (R00945, EC 2.1.2.1). Catalysed by glycine hydroxymethyltransferase: HX89_04805.
Step 5: L-Serine => Pyruvate. L-Serine <=> Pyruvate + Ammonia (R00220, EC 4.3.1.17, 4.3.1.19). Catalysed by L-serine dehydratase: HX89_09540; threonine dehydratase: HX89_13615.

## Further reactions
  L-Serine + L-Homocysteine => L-Cystathionine. L-Serine + L-Homocysteine <=> L-Cystathionine + H2O (R01290, EC 4.2.1.22). Catalysed by cystathionine beta-synthase: HX89_07140.
  L-Threonine <=> Glycine. L-Threonine <=> Glycine + Acetaldehyde (R00751, EC 4.1.2.48). Catalysed by threonine aldolase: HX89_09380.
  Creatine => Sarcosine. Creatine + H2O <=> Sarcosine + Urea (R01566, EC 3.5.3.3). Catalysed by creatinase: HX89_12200.
  Glycine <=> L-Allothreonine. L-Allothreonine <=> Glycine + Acetaldehyde (R06171, EC 4.1.2.48). Catalysed by threonine aldolase: HX89_09380.
  L-Threonine => 2-Oxobutanoate. L-Threonine <=> 2-Oxobutanoate + Ammonia (R00996, EC 4.3.1.19). Catalysed by threonine dehydratase: HX89_13615.
  L-Serine => L-Cysteine. L-Serine + Hydrogen sulfide <=> L-Cysteine + H2O (R00891, EC 4.2.1.22). Catalysed by cystathionine beta-synthase: HX89_07140.
  L-Serine => L-Tryptophan. L-Serine + Indoleglycerol phosphate <=> L-Tryptophan + D-Glyceraldehyde 3-phosphate + H2O (R02722, EC 4.2.1.20). Catalysed by tryptophan synthase alpha chain: HX89_08165; tryptophan synthase beta chain: HX89_08170.
  2-Phospho-D-glycerate <=> 3-Phospho-D-glycerate (R01518, EC 5.4.2.11). Catalysed by 2,3-bisphosphoglycerate-dependent phosphoglycerate mutase: HX89_11815.

## Modules complete in this genome
  Serine biosynthesis, glycerate-3P => serine (M00020)
  Threonine biosynthesis, aspartate => homoserine => threonine (M00018)
  Betaine biosynthesis, choline => betaine (M00555)
  Glycine cleavage system (M00621)
